# Coenzyme metabolism > NAD/NADP biosynthesis > Preiss-Handler salvage pathway

Organism: Ceratophyllum demersum
Source: MapMan bin assignment (PLAZA 5.0)

Coenzyme metabolism > NAD/NADP biosynthesis > Preiss-Handler salvage pathway > nicotinamidase (NIC) (1):
CDE04G3172

Coenzyme metabolism > NAD/NADP biosynthesis > Preiss-Handler salvage pathway > nicotinate phosphoribosyltransferase (NAPRT) (2):
- CDE08G1087
- CDE08G1207

Identifier: 7.9.2
Parent bin: Coenzyme metabolism > NAD/NADP biosynthesis
Child terms with annotated genes: Coenzyme metabolism > NAD/NADP biosynthesis > Preiss-Handler salvage pathway > nicotinamidase (NIC) (1); Coenzyme metabolism > NAD/NADP biosynthesis > Preiss-Handler salvage pathway > nicotinate phosphoribosyltransferase (NAPRT) (2)
